One subsystem of 2763644.3 (emmamglass/ProbioticsAndWomensHealth), a genome-scale metabolic model of Zhenpiania hominis: 5 reactions and 15 genes.
The model file names no subsystems; reactions are grouped by the subsystem or pathway that their identifiers have in BiGG, VMH, KEGG or MetaCyc, so a group may be only a fragment of its pathway.
Gene identifiers with a prefix, such as amij:EQM06_11510, appear to be sequence matches in KEGG and can belong to other species.

- Ethylnitronate + FMNH2 + O2 + H+ <-> H2O + FMN + Acetaldehyde + Nitrite in the cytosol. ethylnitronate:oxygen 2-oxidoreductase (nitrite-forming) (EC 1.13.12.16), encoded by amij:EQM06_11510 or bao:BAMF_2926.
- Nitrite + 3 NADH + 4 H+ -> NH4OH + H2O + 3 NAD in the cytosol. ammonium-hydroxide:NADP+ oxidoreductase (EC 1.7.1.4), encoded by ctyk:CTK_C27930 or rba:RB1902 or csh:Closa_1350.
- Carbamate + ATP <-> ADP + Carbamoylphosphate in the cytosol. ATP:carbamate phosphotransferase (EC 2.7.2.2), encoded by amic:Ami3637_01130 or haxi:HAALTHF_04080n or amic:Ami3637_11910 or amic:Ami3637_11905 or taa:NMY3_02481.
- Hydroxylamine + NADH + 2 H+ -> H2O + NAD + NH3 in the cytosol. Hydroxylamine Reductase (Nadh) (EC 1.7.1.10, 1.7.99.1), encoded by amij:EQM06_02860 or mew:MSWAN_2151 or erm:EYR00_14860.
- N2 + 16 H2O + 16 ATP + 8 Reducedferredoxin <-> 16 ADP + 16 Phosphate + 2 NH3 + 6 H+ + 8 Oxidizedferredoxin + H2 in the cytosol. reduced ferredoxin:dinitrogen oxidoreductase (ATP-hydrolysing) (EC 1.18.6.1), encoded by mig:Metig_1207 or ceu:A7L45_06245.

Genes: ctyk:CTK_C27930, rba:RB1902, csh:Closa_1350, amij:EQM06_11510, bao:BAMF_2926, amic:Ami3637_01130, haxi:HAALTHF_04080n, amic:Ami3637_11910, amic:Ami3637_11905, taa:NMY3_02481, amij:EQM06_02860, mew:MSWAN_2151, erm:EYR00_14860, mig:Metig_1207, ceu:A7L45_06245

Subsystem: Nitrogen metabolism